Organism: Allomicrovenator marinus. Proteins placed by automatic annotation (unreviewed entries).

Member: molybdopterin adenylyltransferase (EC 2.7.7.75). Genes: FRD01_14065 (A0A5B8XXA1)
  molybdopterin + ATP + H(+) = adenylyl-molybdopterin + diphosphate [RHEA:31331]
Member: molybdopterin molybdotransferase (EC 2.10.1.1). Genes: FRD01_21185 (A0A5B8Y181)
  adenylyl-molybdopterin + molybdate = Mo-molybdopterin + AMP + H(+) [RHEA:35047]
Member: GTP 3',8-cyclase (EC 4.1.99.22). Genes: moaA (FRD01_12615, A0A5B8XQ99)
  GTP + AH2 + S-adenosyl-L-methionine = (8S)-3',8-cyclo-7,8-dihydroguanosine 5'-triphosphate + 5'-deoxyadenosine + L-methionine + A + H(+) [RHEA:49576]
Other members. Genes: FRD01_04575 (A0A5B8XR53), moaC (FRD01_03460, A0A5B8XRT9)

Pathway: molybdopterin biosynthesis (cofactor biosynthesis) in Allomicrovenator marinus.
